Organism: Chelonia mydas. Proteins placed by automatic annotation (unreviewed entries).

Sub-pathway: CTP from cytidine
Step 1 of 3: uridine/cytidine kinase (EC 2.7.1.48). Genes: UY3_08242 (M7BGC4), UY3_04895 (M7C0N8), UY3_08346 (M7C275)
  uridine + ATP = UMP + ADP + H(+) [RHEA:16825]
  cytidine + ATP = CMP + ADP + H(+) [RHEA:24674]

Pathway: CTP biosynthesis via salvage pathway (pyrimidine metabolism) in Chelonia mydas.
